Nitrogen metabolism - Streptococcus pseudopneumoniae
KEGG pathway std00910
Organism: Streptococcus pseudopneumoniae (Prokaryotes > Bacteria > Bacilli > Streptococcus)
The steps and any description are KEGG's general ones. This genome's genes are matched to them by orthology.
Class: Metabolism > Energy metabolism

The biological process of the nitrogen cycle is a complex interplay among different microorganisms catalyzing different reactions, where nitrogen is found in various oxidation states ranging from +5 in nitrate to -3 in ammonia. The core nitrogen cycle involves four reduction pathways and two oxidation pathways. Nitrogen fixation is the process of reducing atmospheric molecular nitrogen to ammonia, a biologically useful reduced form incorporated into amino acids and other vital compounds. The ability of fixing atmospheric nitrogen by the nitrogenase enzyme complex is present in restricted prokaryotes (diazotrophs). The other reduction pathways are assimilatory nitrate reduction and dissimilatory nitrate reduction both for conversion to ammonia, and denitrification. Denitrification is a respiration in which nitrate or nitrite is reduced as a terminal electron acceptor under low oxygen or anoxic conditions, producing gaseous nitrogen compounds (N2, NO and N2O) to the atmosphere. The two oxidation pathways are nitrification and anaerobic ammonium oxidation (anammox). Nitrification is the oxidation of ammonia (NH3) with oxygen into nitrite followed by the oxidation of nitrite into nitrate. The first step is performed by ammonia-oxidizing microorganisms (e.g., Nitrosomonas and Nitrosococcus) and the second step by nitrite-oxidizing microorganisms (e.g., Nitrobacter). Anammox is a biochemical process of oxidizing ammonium (NH4+) into dinitrogen gas (N2) using nitrite as an electron acceptor. It occurs in the anammoxosome, a membrane bound compartment inside the cytoplasm, of anammox bacteria (e.g., Planctomycetes).

Reactions:
Ammonia => L-Glutamine. ATP + L-Glutamate + Ammonia <=> ADP + Orthophosphate + L-Glutamine (R00253, EC 6.3.1.2). Catalysed by glutamine synthetase: SPPN_02950.
L-Glutamate <=> Ammonia. L-Glutamate + NADP+ + H2O <=> 2-Oxoglutarate + Ammonia + NADPH + H+ (R00248, EC 1.4.1.4). Catalysed by glutamate dehydrogenase (NADP+): SPPN_06665.
CO2 => HCO3-. HCO3- + H+ <=> CO2 + H2O (R10092, EC 4.2.1.1). Catalysed by carbonic anhydrase: SPPN_00495.
